Organism: Bartonella australis AUST/NH1. Proteins placed by automatic annotation (unreviewed entries).

Sub-pathway: 2-oxobutanoate from L-threonine
Step 1 of 1: threonine ammonia-lyase (EC 4.3.1.19). Genes: ilvA (BAnh1_08000, M1N452)
  L-threonine = 2-oxobutanoate + NH4(+) [RHEA:22108]

Sub-pathway: L-isoleucine from 2-oxobutanoate
Step 1 of 4: acetolactate synthase (EC 2.2.1.6). Genes: ilvB (BAnh1_08120, M1P4B1)
  2 pyruvate + H(+) = (2S)-2-acetolactate + CO2 [RHEA:25249]
Step 2 of 4: ketol-acid reductoisomerase (NADP(+)) (EC 1.1.1.86); ketol-acid reductoisomerase [NAD(P)(+)] (EC 1.1.1.383). Genes: ilvC (BAnh1_08090, M1NZ16)
  (2R)-2,3-dihydroxy-3-methylbutanoate + NADP(+) = (2S)-2-acetolactate + NADPH + H(+) [RHEA:22068]
  (2R,3R)-2,3-dihydroxy-3-methylpentanoate + NADP(+) = (S)-2-ethyl-2-hydroxy-3-oxobutanoate + NADPH + H(+) [RHEA:13493]
Step 3 of 4: dihydroxy-acid dehydratase (EC 4.2.1.9). Genes: ilvD (BAnh1_01020, M1P2I0)
  (2R)-2,3-dihydroxy-3-methylbutanoate = 3-methyl-2-oxobutanoate + H2O [RHEA:24809]
  (2R,3R)-2,3-dihydroxy-3-methylpentanoate = (S)-3-methyl-2-oxopentanoate + H2O [RHEA:27694]
Step 4 of 4: branched-chain-amino-acid transaminase (EC 2.6.1.42). Genes: ilvE (BAnh1_07370, M1PDE9)
  L-isoleucine + 2-oxoglutarate = (S)-3-methyl-2-oxopentanoate + L-glutamate [RHEA:24801]
  L-valine + 2-oxoglutarate = 3-methyl-2-oxobutanoate + L-glutamate [RHEA:24813]
  L-leucine + 2-oxoglutarate = 4-methyl-2-oxopentanoate + L-glutamate [RHEA:18321]

Pathway: L-isoleucine biosynthesis (amino-acid biosynthesis) in Bartonella australis AUST/NH1.
